# Taurine and hypotaurine metabolism - Thauera sp. GDN1
KEGG pathway thag00430
Organism: Thauera sp. GDN1 (Prokaryotes > Bacteria > Betaproteobacteria > Thauera)
Genes are placed on KEGG's reference pathway by orthology. The organism may not use every step.
Only part of this genome's gene assignments is listed here.
Class: Metabolism > Metabolism of other amino acids

Phosphate acetyltransferase-acetate kinase pathway, acetyl-CoA => acetate (module M00579, complete in this genome):
Step 1: Acetyl-CoA <=> Acetyl phosphate. Acetyl-CoA + Orthophosphate <=> CoA + Acetyl phosphate (R00230, EC 2.3.1.8). Catalysed by phosphate acetyltransferase: pta (CKCBHOJB_03084).
Step 2: Acetyl phosphate <=> Acetate. ATP + Acetate <=> ADP + Acetyl phosphate (R00315, EC 2.7.2.1). Catalysed by acetate kinase: ackA (CKCBHOJB_03085).

Further reactions:
L-Glutamate => 2-Oxoglutarate. L-Glutamate + NAD+ + H2O <=> 2-Oxoglutarate + Ammonia + NADH + H+ (R00243, EC 1.4.1.2). Catalysed by glutamate dehydrogenase: gdh (CKCBHOJB_01354).
Taurine => 5-L-Glutamyl-taurine. (5-L-Glutamyl)-peptide + Taurine <=> Peptide + 5-L-Glutamyl-taurine (R01687, EC 2.3.2.2). Catalysed by gamma-glutamyltranspeptidase / glutathione hydrolase: ggt (CKCBHOJB_03086).

Modules complete in this genome:
Phosphate acetyltransferase-acetate kinase pathway, acetyl-CoA => acetate (M00579)
